A KEGG organism pathway
Organism: Seriola lalandi dorsalis (Yellowtail amberjack) (Eukaryotes > Animals > Fishes > other Teleostei)
The steps and any description are KEGG's general ones. This genome's genes are matched to them by orthology.

Interactions and regulation (reference wiring, genes placed by orthology):
- Key: -> activation, -| inhibition, => induced expression, =| repressed expression, --- binding, -+- dissociation, ..> indirect effect, -/- lost interaction, ... state change.
- sorbs1 --- flot2 group (flot2, flot1b, 111645596 [FLOT], 111657963 [FLOT])
- rapgef1b --- cbl/cblb/111651622 [CBL]
- rapgef1b -> rhoq
- crkl/crk/111656071 [CRK] -> rhoq
- exoc7 --- rhoq
- exoc7 ..> slc2a4
- slc2a4 is linked to D-Glucose (relation type not given)
- trip10a/trip10b --- rhoq
- trip10a/trip10b ..> slc2a4
- socs1a group (socs1a, socs2, socs3a, socs3b, socs4, 111663256 [SOCS1]) -| insrb/insra (dephosphorylation)
- insrb/insra -> sh2b2; cbl/cblb/111651622 [CBL]; shc1 group (shc1, shc2, shc3, shc4); irs2b group (irs2b, irs4b, 111654029 [IRS1], 111665735 [IRS1], 111646010 [IRS2]) (phosphorylation)
- sh2b2 -> cbl/cblb/111651622 [CBL] (inhibition)
- irs2b group -> grb2b; pik3cb group (pik3cb, pik3cd, pik3r1, pik3r2, pik3r3b, 111661265 [PIK3CA_B_D], 111671654 [PIK3CA_B_D], 111673607 [PIK3CA_B_D], 111649932 [PIK3R1_2_3], 111651451 [PIK3R1_2_3], 111670553 [PIK3R1_2_3])
- pik3cb group -> prkcz/prkci; pdpk1b; the complex of rptor + mtor via Phosphatidylinositol-3,4,5-trisphosphate
- prkcz/prkci -> slc2a4 (indirect effect)
- prkcz/prkci ..> srebf1
- srebf1 -> acaca/acacb; fasn; hk1 group (hk1, hk2, gck, 111645929 [HK], 111656093 [HK], 111665631 [HK]) (indirect effect)
- pdpk1b -> akt3a group (akt3a, akt3b, akt2, akt1, 111653974 [AKT]); rps6kb1b/rps6kb1a/111673584 [RPS6KB] (phosphorylation)
- pdpk1b -> prkcz/prkci (phosphorylation)
- akt3a group -> pde3b; the complex of rptor + mtor (phosphorylation)
- akt3a group -| foxo1a/111666300 [FOXO1]; gsk3ba; badb; tsc2/111659043 [TSC2] (phosphorylation)
- akt3a group ..> ppp1cc group (ppp1cc, ppp1cab, ppp1caa, ppp1r3c2b, ppp1r3b, ppp1r3f, ppp1r3c2a, ppp1r3aa, ppp1r3db, ppp1r3da, 111651017 [PPP1C], 111661496 [PPP1C], 111665361 [PPP1C], 111670459 [PPP1C], 111646301 [PPP1R3], 111649797 [PPP1R3], 111650413 [PPP1R3], 111651961 [PPP1R3], 111665491 [PPP1R3], 111670145 [PPP1R3]); slc2a4
- gsk3ba -| gys1/gys2 (phosphorylation)
- gys1/gys2 -> Starch
- foxo1a/111666300 [FOXO1] -+- ppargc1a
- foxo1a/111666300 [FOXO1] => g6pc2 group (g6pc2, g6pc1a.1, g6pc3, g6pc1a.2); fbp1a/fbp2/111666767 [FBP]; pck2/pck1
- ppp1cc group -| phkg1 group (phkg1, phkg2, calml6, calm3a, calm2a, calml4a, calm1b, calm1a, phka2, phka1a, phkb, 111670884 [CALM]) (dephosphorylation)
- ppp1cc group -> gys1/gys2 (dephosphorylation)
- phkg1 group -> pygb group (pygb, pygl, pygmb, 111666139 [PYG]) (phosphorylation)
- pygb group -| Starch
- pde3b -| 3',5'-Cyclic AMP
- 3',5'-Cyclic AMP -> prkacaa group (prkacaa, prkacba, prkacab, prkar2ab, prkar2aa, prkar1aa, prkar1b, prkar2b, prkar1ab)
- prkacaa group -> lipeb/lipea (phosphorylation)
- the complex of rptor + mtor -> rps6kb1b/rps6kb1a/111673584 [RPS6KB] (phosphorylation)
- the complex of rptor + mtor -| 111652867 [EIF4EBP1]/111658248 [EIF4EBP1] (phosphorylation)
- 111652867 [EIF4EBP1]/111658248 [EIF4EBP1] -| eif4ea group (eif4ea, eif4e1c, eif4e2, eif4eb, eif4e2rs1)
- rps6kb1b/rps6kb1a/111673584 [RPS6KB] -> rps6
- grb2b -> sos1/sos2
- sos1/sos2 -> hrasa/kras/111649083 [KRAS]
- hrasa/kras/111649083 [KRAS] -> braf/raf1a/araf
- braf/raf1a/araf -> map2k1/map2k2b/map2k2a (phosphorylation)
- map2k1/map2k2b/map2k2a -> mapk3/mapk1 (phosphorylation)
- mapk3/mapk1 -> mknk2b/mknk1; elk1 (phosphorylation)
- mknk2b/mknk1 -> eif4ea group (phosphorylation)
- shc1 group -> grb2b
- ptpn1 -| insrb/insra; irs2b group (dephosphorylation)
- inppl1a/inppl1b -| Phosphatidylinositol-3,4,5-trisphosphate
- inpp5l/inpp5a -| Phosphatidylinositol-3,4,5-trisphosphate
- prkaa2 group (prkaa2, prkaa1, prkab1b, prkab2, prkab1a, prkag3a, prkag1, prkag3b, 111647310 [PRKAG], 111648137 [PRKAG], 111670476 [PRKAG]) -| acaca/acacb (phosphorylation)
- ins/111664630 [INS]/111672131 [INS] -> insrb/insra
- mapk9 group (mapk9, mapk10, mapk8a, 111664771 [JNK]) -| irs2b group (phosphorylation)
- ikbkb -| irs2b group (phosphorylation)
- 111655880 [PTPRF]/111671676 [PTPRF] -| insrb/insra; irs2b group (dephosphorylation)
- 111655880 [PTPRF]/111671676 [PTPRF] ..> shc1 group
- the complex of tsc2/111659043 [TSC2] + tsc1b/111646396 [TSC1] -| rheb/rhebl1
- rheb/rhebl1 -> the complex of rptor + mtor

Genes:
- prkag3a (111644420): 5'-AMP-activated protein kinase, regulatory gamma subunit [K07200]
- ppp1r3c2b (111645021): protein phosphatase 1 regulatory subunit 3A/B/C/D/E [K07189]
- prkab1b (111645026): 5'-AMP-activated protein kinase, regulatory beta subunit [K07199]
- inpp5l (111645064): type I inositol 1,4,5-trisphosphate 5-phosphatase-like [K01106; EC 3.1.3.56]
- akt3a (111645313): RAC-gamma serine\/threonine-protein kinase [K04456; EC 2.7.11.1]
- 111645596: flotillin-1 isoform X1 [K07192]
- 111645929: putative hexokinase HKDC1 isoform X1 [K00844; EC 2.7.1.1]
- hk1 (111645930): hexokinase-1 [K00844; EC 2.7.1.1]
- 111646010: insulin receptor substrate 2 [K07187]
- pygb (111646229): glycogen phosphorylase, brain form [K00688; EC 2.4.1.1]
- 111646301: protein phosphatase 1 regulatory subunit 3A/B/C/D/E [K07189]
- 111646396: tuberous sclerosis 1 [K07206]
- mapk9 (111646556): mitogen-activated protein kinase 9-like [K04440; EC 2.7.11.24]
- 111647310: 5'-AMP-activated protein kinase, regulatory gamma subunit [K07200]
- socs1a (111647510): suppressor of cytokine signaling 1 [K04694]
- ppp1cc (111647878): serine/threonine-protein phosphatase PP1-gamma catalytic subunit [K06269; EC 3.1.3.16]
- araf (111647945): serine\/threonine-protein kinase A-Raf-like [K08845; EC 2.7.11.1]
- hk2 (111648003): hexokinase-2-like [K00844; EC 2.7.1.1]
- 111648137: 5'-AMP-activated protein kinase, regulatory gamma subunit [K07200]
- eif4ea (111648156): translation initiation factor 4E [K03259]
- pck2 (111648212): phosphoenolpyruvate carboxykinase, cytosolic [GTP]-like [K01596; EC 4.1.1.32]
- 111649083: GTPase KRas [K07827]
- gys1 (111649091): glycogen [starch] synthase, muscle isoform X1 [K00693; EC 2.4.1.11]
- ppp1r3b (111649401): protein phosphatase 1 regulatory subunit 3B [K07189]
- 111649797: protein phosphatase 1 regulatory subunit 3A/B/C/D/E [K07189]
- 111649932: phosphoinositide-3-kinase regulatory subunit alpha/beta/delta [K02649]
- prkaa2 (111649950): 5'-AMP-activated protein kinase catalytic subunit alpha-2-like isoform X1 [K07198; EC 2.7.11.31]
- tsc1b (111650122): hamartin [K07206]
- insrb (111650192): insulin receptor-like [K04527; EC 2.7.10.1]
- 111650413: protein phosphatase 1 regulatory subunit 3A/B/C/D/E [K07189]
- slc2a4 (111650692): solute carrier family 2, facilitated glucose transporter member 4 [K07191]
- phkg1 (111650931): phosphorylase b kinase gamma catalytic chain, skeletal muscle/heart isoform [K00871; EC 2.7.11.19]
- 111651017: serine\/threonine-protein phosphatase PP1-beta catalytic subunit-like [K06269; EC 3.1.3.16]
- 111651451: phosphoinositide-3-kinase regulatory subunit alpha/beta/delta [K02649]
- trip10a (111651484): thyroid hormone receptor interactor 10 [K07196]
- 111651622: E3 ubiquitin-protein ligase CBL-like [K04707; EC 2.3.2.27]
- phka2 (111651663): phosphorylase kinase alpha/beta subunit [K07190]
- 111651961: protein phosphatase 1 regulatory subunit 3A/B/C/D/E [K07189]
- pck1 (111652122): phosphoenolpyruvate carboxykinase, cytosolic [GTP] [K01596; EC 4.1.1.32]
- ppp1cab (111652244): serine\/threonine-protein phosphatase alpha-2 isoform-like [K06269; EC 3.1.3.16]
- map2k2b (111652614): dual specificity mitogen-activated protein kinase kinase 2-like [K04369; EC 2.7.12.2]
- cbl (111652625): E3 ubiquitin-protein ligase CBL [K04707; EC 2.3.2.27]
- 111652867: eukaryotic translation initiation factor 4E binding protein 1 [K07205]
- ins (111653396): insulin [K04526]
- sos1 (111653428): son of sevenless homolog 1 [K03099]
- prkacaa (111653688): cAMP-dependent protein kinase catalytic subunit alpha isoform X1 [K04345; EC 2.7.11.11]
- calml6 (111653819): calmodulin-like protein 6 [K02183]
- 111653974: RAC-beta serine\/threonine-protein kinase-like [K04456; EC 2.7.11.1]
- cblb (111653975): E3 ubiquitin-protein ligase CBL-B isoform X1 [K22517; EC 2.3.2.27]
- 111654029: insulin receptor substrate 1 [K16172]
- sh2b2 (111654118): SH2B adapter protein 2 [K07193]
- ppp1r3f (111654182): protein phosphatase 1 regulatory subunit 3F isoform X1 [K07189]
- shc2 (111654285): SHC-transforming protein 2 [K17447]
- pde3b (111654499): cGMP-inhibited 3',5'-cyclic phosphodiesterase B isoform X1 [K13296; EC 3.1.4.17]
- g6pc2 (111654531): glucose-6-phosphatase 2 [K01084; EC 3.1.3.9]
- rps6kb1b (111654555): ribosomal protein S6 kinase beta-1-like [K04688; EC 2.7.11.1]
- eif4e1c (111654676): translation initiation factor 4E [K03259]
- socs4 (111654712): suppressor of cytokine signaling 4 [K04697]
- foxo1a (111654758): LOW QUALITY PROTEIN: forkhead box protein O1-A-like [K07201]
- eif4e2 (111654800): eukaryotic translation initiation factor 4E type 2 isoform X1 [K03259]
- prkab2 (111654804): 5'-AMP-activated protein kinase, regulatory beta subunit [K07199]
- mknk2b (111654855): MAP kinase-interacting serine/threonine-protein kinase 2 [K04372; EC 2.7.11.1]
- gck (111654902): glucokinase isoform X1 [K12407; EC 2.7.1.2]
- inppl1a (111655298): phosphatidylinositol 3,4,5-trisphosphate 5-phosphatase 2 [K15909; EC 3.1.3.86]
- kras (111655355): GTPase KRas isoform X1 [K07827]
- rptor (111655458): regulatory-associated protein of mTOR isoform X1 [K07204]
- crkl (111655640): crk-like protein [K04438]
- rheb (111655861): GTP-binding protein Rheb [K07208]
- 111655880: LOW QUALITY PROTEIN: receptor-type tyrosine-protein phosphatase F-like [K05695; EC 3.1.3.48]
- ppp1r3c2a (111655955): protein phosphatase 1 regulatory subunit 3A/B/C/D/E [K07189]
- prkab1a (111655957): 5'-AMP-activated protein kinase, regulatory beta subunit [K07199]
- calm3a (111655985): calmodulin [K02183]
- 111656071: C-crk adapter molecule crk [K04438]
- 111656093: hexokinase-2-like [K00844; EC 2.7.1.1]
- mtor (111656119): serine/threonine-protein kinase mTOR isoform X1 [K07203; EC 2.7.11.1]
- g6pc1a.1 (111656130): glucose-6-phosphatase-like [K01084; EC 3.1.3.9]
- g6pc3 (111656159): glucose-6-phosphatase 3 [K01084; EC 3.1.3.9]
- g6pc1a.2 (111656166): glucose-6-phosphatase [K01084; EC 3.1.3.9]
- mknk1 (111656365): MAP kinase-interacting serine/threonine-protein kinase 1 isoform X1 [K04372; EC 2.7.11.1]
- map2k2a (111656372): dual specificity mitogen-activated protein kinase kinase 2 [K04369; EC 2.7.12.2]
- mapk10 (111656807): mitogen-activated protein kinase 10 isoform X1 [K04440; EC 2.7.11.24]
- shc1 (111656972): SHC-transforming protein 1 isoform X1 [K06279]
- lipeb (111657262): hormone-sensitive lipase isoform X1 [K07188; EC 3.1.1.79]
- mapk3 (111657703): mitogen-activated protein kinase 1-like [K04371; EC 2.7.11.24]
- socs3a (111657717): suppressor of cytokine signaling 3 [K04696]
- 111657963: flotillin-2-like [K07192]
- mapk8a (111658196): mitogen-activated protein kinase 8-like isoform X1 [K04440; EC 2.7.11.24]
- 111658248: eukaryotic translation initiation factor 4E binding protein 1 [K07205]
- prkacba (111658500): cAMP-dependent protein kinase catalytic subunit beta-like isoform X1 [K04345; EC 2.7.11.11]
- phkg2 (111658612): phosphorylase b kinase gamma catalytic chain, liver/testis isoform isoform X1 [K00871; EC 2.7.11.19]
- pdpk1b (111658643): 3-phosphoinositide-dependent protein kinase 1 [K06276; EC 2.7.11.1]
- prkcz (111658840): protein kinase C zeta type [K18952; EC 2.7.11.13]
- 111659043: tuberous sclerosis 2 [K07207]
- akt3b (111659458): RAC-gamma serine\/threonine-protein kinase-like [K04456; EC 2.7.11.1]
- acacb (111660366): acetyl-CoA carboxylase 2 isoform X1 [K01946; EC 6.4.1.2, 6.3.4.14, 2.1.3.15]
- ppp1caa (111660545): serine\/threonine-protein phosphatase alpha-2 isoform-like [K06269; EC 3.1.3.16]
- prkar2ab (111660824): cAMP-dependent protein kinase regulator [K04739]
- fbp1a (111660879): LOW QUALITY PROTEIN: fructose-1,6-bisphosphatase 1-like [K03841; EC 3.1.3.11]
- mapk1 (111660943): mitogen-activated protein kinase 1 [K04371; EC 2.7.11.24]
- fbp2 (111660949): fructose-1,6-bisphosphatase isozyme 2-like [K03841; EC 3.1.3.11]
- lipea (111661080): hormone-sensitive lipase-like [K07188; EC 3.1.1.79]
- shc4 (111661140): SHC-transforming protein 4 [K17449]
- 111661265: phosphatidylinositol 4,5-bisphosphate 3-kinase catalytic subunit alpha isoform [K00922; EC 2.7.1.153]
- 111661496: serine\/threonine-protein phosphatase PP1-beta catalytic subunit-like [K06269; EC 3.1.3.16]
- hrasa (111661823): GTPase HRas [K02833]
- ptpn1 (111661874): tyrosine-protein phosphatase non-receptor type 1 [K05696; EC 3.1.3.48]
- gsk3ba (111662131): glycogen synthase kinase-3 beta isoform X1 [K03083; EC 2.7.11.26]
- irs2b (111662143): insulin receptor substrate 2 [K07187]
- 111663256: suppressor of cytokine signaling 1 [K04694]
- ppp1r3aa (111663615): protein phosphatase 1 regulatory subunit 3A/B/C/D/E [K07189]
- acaca (111663862): acetyl-CoA carboxylase isoform X1 [K11262; EC 6.4.1.2, 6.3.4.14, 2.1.3.15]
- flot2 (111663896): flotillin-2 isoform X1 [K07192]
- rps6kb1a (111663925): ribosomal protein S6 kinase beta-1 isoform X1 [K04688; EC 2.7.11.1]
- rps6 (111664076): 40S ribosomal protein S6 [K02991]
- braf (111664218): serine/threonine-protein kinase B-raf isoform X1 [K04365; EC 2.7.11.1]
- gys2 (111664253): glycogen [starch] synthase, liver [K00693; EC 2.4.1.11]
- fasn (111664335): fatty acid synthase [K00665; EC 2.3.1.85]
- exoc7 (111664353): exocyst complex component 7 isoform X1 [K07195]
- 111664630: insulin [K04526]
- 111664771: mitogen-activated protein kinase 8 [K04440; EC 2.7.11.24]
- shc3 (111664807): SHC-transforming protein 3 [K17448]
- prkar2aa (111665114): cAMP-dependent protein kinase regulator [K04739]
- 111665361: serine\/threonine-protein phosphatase PP1-gamma catalytic subunit B-like [K06269; EC 3.1.3.16]
- akt2 (111665447): RAC-beta serine\/threonine-protein kinase [K04456; EC 2.7.11.1]
- 111665491: protein phosphatase 1 regulatory subunit 3A/B/C/D/E [K07189]
- prkacab (111665555): cAMP-dependent protein kinase catalytic subunit alpha [K04345; EC 2.7.11.11]
- 111665631: hexokinase-1-like isoform X1 [K00844; EC 2.7.1.1]
- 111665735: insulin receptor substrate 1 [K16172]
- pygl (111665811): glycogen phosphorylase, liver form [K00688; EC 2.4.1.1]
- sos2 (111665903): son of sevenless homolog 2 [K03099]
- ppargc1a (111665947): peroxisome proliferator-activated receptor gamma coactivator 1-alpha isoform X1 [K07202]
- ikbkb (111665990): inhibitor of nuclear factor kappa-B kinase subunit beta [K07209; EC 2.7.11.10]
- 111666139: glycogen phosphorylase, muscle form-like [K00688; EC 2.4.1.1]
- 111666300: forkhead box protein O1-A-like [K07201]
- inppl1b (111666355): phosphatidylinositol 3,4,5-trisphosphate 5-phosphatase 2B-like [K15909; EC 3.1.3.86]
- badb (111666425): bcl2-associated agonist of cell death [K02158]
- tsc2 (111666666): tuberin isoform X1 [K07207]
- 111666767: fructose-1,6-bisphosphatase 1-like [K03841; EC 3.1.3.11]
- pik3r1 (111666834): phosphatidylinositol 3-kinase regulatory subunit alpha isoform X1 [K02649]
- map2k1 (111667016): dual specificity mitogen-activated protein kinase kinase 1 isoform X1 [K04368; EC 2.7.12.2]
- irs4b (111667114): insulin receptor substrate 2 [K07187]
- phka1a (111667125): phosphorylase b kinase regulatory subunit alpha, skeletal muscle isoform isoform X1 [K07190]
- prkar1aa (111667225): cAMP-dependent protein kinase regulator [K04739]
- srebf1 (111667550): sterol regulatory element-binding protein 1 [K07197]
- prkar1b (111667572): cAMP-dependent protein kinase type I-beta regulatory subunit isoform X1 [K04739]
- prkag1 (111667735): 5'-AMP-activated protein kinase subunit gamma-1 [K07200]
- rhebl1 (111667847): Ras homolog enriched in brain [K07208]
- pygmb (111667974): glycogen phosphorylase, muscle form [K00688; EC 2.4.1.1]
- rapgef1b (111668040): rap guanine nucleotide exchange factor 1 isoform X1 [K06277]
- prkaa1 (111668062): 5'-AMP-activated protein kinase catalytic subunit alpha-1 [K07198; EC 2.7.11.31]
- ppp1r3db (111668625): protein phosphatase 1 regulatory subunit 3A/B/C/D/E [K07189]
- pik3cb (111668884): phosphatidylinositol 4,5-bisphosphate 3-kinase catalytic subunit beta isoform [K00922; EC 2.7.1.153]
- insra (111669127): insulin receptor-like [K04527; EC 2.7.10.1]
- prkci (111669154): protein kinase C iota type [K06069; EC 2.7.11.13]
- socs2 (111669171): suppressor of cytokine signaling 2 [K04695]
- rhoq (111669465): rho-related GTP-binding protein RhoQ [K07194]
- sorbs1 (111669502): sorbin and SH3 domain-containing protein 1 [K06086]
- calm2a (111669508): calmodulin-2 [K02183]
- inpp5a (111669531): type I inositol 1,4,5-trisphosphate 5-phosphatase isoform X1 [K01106; EC 3.1.3.56]
- elk1 (111669627): ETS domain-containing protein Elk-1-like [K04375]
- flot1b (111669877): flotillin-1-like [K07192]
- calml4a (111670124): calmodulin-like protein 4 [K02183]
- 111670145: protein phosphatase 1 regulatory subunit 3A/B/C/D/E [K07189]
- eif4eb (111670223): translation initiation factor 4E [K03259]
- 111670459: serine\/threonine-protein phosphatase PP1-beta catalytic subunit [K06269; EC 3.1.3.16]
- 111670476: 5'-AMP-activated protein kinase, regulatory gamma subunit [K07200]
- 111670553: phosphoinositide-3-kinase regulatory subunit alpha/beta/delta [K02649]
- pik3cd (111670636): phosphatidylinositol 4,5-bisphosphate 3-kinase catalytic subunit delta isoform [K00922; EC 2.7.1.153]
- ppp1r3da (111670704): protein phosphatase 1 regulatory subunit 3A/B/C/D/E [K07189]
- prkar2b (111670878): cAMP-dependent protein kinase type II-beta regulatory subunit isoform X1 [K04739]
- 111670884: calmodulin-like protein 4 [K02183]
- pik3r2 (111671089): phosphoinositide-3-kinase regulatory subunit alpha/beta/delta [K02649]
- crk (111671297): C-crk adapter molecule crk [K04438]
- pik3r3b (111671597): phosphatidylinositol 3-kinase regulatory subunit gamma isoform X1 [K02649]
- 111671654: phosphatidylinositol 4,5-bisphosphate 3-kinase catalytic subunit alpha isoform-like isoform X1 [K00922; EC 2.7.1.153]
- 111671676: receptor-type tyrosine-protein phosphatase F-like [K05695; EC 3.1.3.48]
- prkar1ab (111671991): cAMP-dependent protein kinase type I-alpha regulatory subunit [K04739]
- 111672131: insulin [K04526]
- raf1a (111672203): RAF proto-oncogene serine/threonine-protein kinase isoform X1 [K04366; EC 2.7.11.1]
- phkb (111672354): phosphorylase b kinase regulatory subunit beta [K07190]
- calm1b (111672568): calmodulin isoform X1 [K02183]
- trip10b (111672963): thyroid hormone receptor interactor 10 [K07196]
- prkag3b (111673153): 5'-AMP-activated protein kinase, regulatory gamma subunit [K07200]
- akt1 (111673263): RAC-alpha serine/threonine-protein kinase isoform X1 [K04456; EC 2.7.11.1]
- socs3b (111673508): suppressor of cytokine signaling 3 [K04696]
- 111673584: ribosomal protein S6 kinase beta-2-like [K04688; EC 2.7.11.1]
- 111673607: phosphatidylinositol 4,5-bisphosphate 3-kinase catalytic subunit alpha isoform-like isoform X1 [K00922; EC 2.7.1.153]
- eif4e2rs1 (111673611): translation initiation factor 4E [K03259]
- calm1a (111673711): calmodulin [K02183]
- grb2b (111673746): growth factor receptor-bound protein 2 [K04364]

Compounds on the reference map, across all species:
D-Glucose; Starch; 3',5'-Cyclic AMP; Phosphatidylinositol-3,4,5-trisphosphate

Name of this pathway: Insulin signaling pathway - Seriola lalandi dorsalis (Yellowtail amberjack)
KEGG pathway slal04910
Class: Organismal Systems > Endocrine system

Insulin binding to its receptor results in the tyrosine phosphorylation of insulin receptor substrates (IRS) by the insulin receptor tyrosine kinase (INSR). This allows association of IRSs with the regulatory subunit of phosphoinositide 3-kinase (PI3K). PI3K activates 3-phosphoinositide-dependent protein kinase 1 (PDK1), which activates Akt, a serine kinase. Akt in turn deactivates glycogen synthase kinase 3 (GSK-3), leading to activation of glycogen synthase (GYS) and thus glycogen synthesis. Activation of Akt also results in the translocation of GLUT4 vesicles from their intracellular pool to the plasma membrane, where they allow uptake of glucose into the cell. Akt also leads to mTOR-mediated activation of protein synthesis by eIF4 and p70S6K. The translocation of GLUT4 protein is also elicited through the CAP/Cbl/TC10 pathway, once Cbl is phosphorylated by INSR. Other signal transduction proteins interact with IRS including GRB2. GRB2 is part of the cascade including SOS, RAS, RAF and MEK that leads to activation of mitogen-activated protein kinase (MAPK) and mitogenic responses in the form of gene transcription. SHC is another substrate of INSR. When tyrosine phosphorylated, SHC associates with GRB2 and can thus activate the RAS/MAPK pathway independently of IRS-1.

Related pathways:
- Glycolysis / Gluconeogenesis; Fatty acid biosynthesis; Starch and sucrose metabolism; MAPK signaling pathway; Phosphatidylinositol signaling system; Apoptosis
